Pyruvate fermentation to lactate in Ptilonorhynchus violaceus

Class: Fermentation. Proteins placed by automatic annotation (unreviewed entries).

Sub-pathway: (S)-lactate from pyruvate
Step 1 of 1: L-lactate dehydrogenase (EC 1.1.1.27). Genes: Ldhb (PTIVIO_R01152, A0A7K6C3G0), Ldha (PTIVIO_R03768, A0A7K6C4E3)
  (S)-lactate + NAD(+) = pyruvate + NADH + H(+) [RHEA:23444]
